Organism: Chromochloris zofingiensis
Source: CzofingiensisCyc enzyme list, placed on PMN pathways by enzyme name (computationally predicted pathway/genome database)

Reactions in order:
1. spermidine + putrescine => sym-homospermidine + propane-1,3-diamine (EC 2.5.1.44, 2.5.1.45)
   enzyme: spermidine:putrescine 4-aminobutyltransferase (propane-1,3-diamine-forming), encoded by Cz07g21180

Genes (1): Cz07g21180

The pathway described above is: homospermidine biosynthesis

Identifier: PWY-5907
Synonyms: polyamine biosynthesis; triaminic polyamine biosynthesis
Pathway class: homospermidine biosynthesis
Evidence in the reference record: computational

Summary (from the reference record of this pathway):
sym-homospermidine is an uncommon triaminic polyamine found in bacteria, fungi, higher plants as well as amphibians, arthropods and mammalian tissues. The biosynthetic pathway has recently been worked out in higher plants with the isolation of the enzyme homospermidine synthase [PMID 10476066]. The homospermidine synthase enzyme catalyzes the first biosynthetic step in pyrrolizidine alkaloids (PA) found in certain angiosperm families. homospermidine synthase detected in PA producing plants catalyzes the formation of the polyamine sym-homospermidine, the unique precursor of necine base moiety of all PA's representing 1-hydroxmethylpyrrolizidine derivatives [PMID 17320124]. In Nicotiana tabacum and Senecio, it has been demonstrated that the HSS enzyme evolved from deoxyhypusine synthase and possessed all the enzyme characteristics except it had lost the ability to bind elF5A [PMID 10542236]. The deoxyhypusine synthase enzyme however was able to carry out both sym-homospermidine as well as hypusine biosynthesis.
